C5-Branched dibasic acid metabolism - Candidatus Nitrosotenuis sp. DW1
KEGG pathway niu00660
Organism: Candidatus Nitrosotenuis sp. DW1 (Prokaryotes > Archaea > Nitrososphaerota > Nitrosotenuis)
The steps and any description are KEGG's general ones. This genome's genes are matched to them by orthology.
Class: Metabolism > Carbohydrate metabolism

## Reactions
  (R)-2-Methylmalate <=> 2-Methylmaleate. (R)-2-Methylmalate <=> 2-Methylmaleate + H2O (R03896, EC 4.2.1.35). Catalysed by 3-isopropylmalate/(R)-2-methylmalate dehydratase large subunit: DSQ19_02195, leuC (DSQ19_02205); 3-isopropylmalate/(R)-2-methylmalate dehydratase small subunit: leuD (DSQ19_02200), leuD (DSQ19_02210).
  2-Methylmaleate <=> D-erythro-3-Methylmalate. 2-Methylmaleate + H2O <=> D-erythro-3-Methylmalate (R03898, EC 4.2.1.35). Catalysed by 3-isopropylmalate/(R)-2-methylmalate dehydratase large subunit: DSQ19_02195, leuC; 3-isopropylmalate/(R)-2-methylmalate dehydratase small subunit: leuD.
  Pyruvate => (S)-2-Acetolactate. (S)-2-Acetolactate + CO2 <=> 2 Pyruvate (R00226, EC 2.2.1.6). Catalysed by acetolactate synthase I/II/III large subunit: ilvB (DSQ19_06240); acetolactate synthase I/III small subunit: DSQ19_06235.
  Itaconate <=> Itaconyl-CoA. ATP + Itaconate + CoA <=> ADP + Orthophosphate + Itaconyl-CoA (R02404, EC 6.2.1.5). Catalysed by succinyl-CoA synthetase alpha subunit: DSQ19_06565; succinyl-CoA synthetase beta subunit: DSQ19_06560.
